Pathway: Pathogenic Escherichia coli infection - Miniopterus natalensis (Natal long-fingered bat)
KEGG pathway mna05130
Organism: Miniopterus natalensis (Natal long-fingered bat) (Eukaryotes > Animals > Mammals > Chiroptera)
Genes are placed on KEGG's reference pathway by orthology. The organism may not use every step.
Class: Human Diseases > Infectious disease: bacterial

Enteropathogenic E. coli (EPEC) and enterohemorrhagic E. coli (EHEC) are closely related pathogenic strains of Escherichia coli. The hallmark of EPEC/EHEC infections is induction of attaching and effacing (A/E) lesions that damage intestinal epithelial cells. The capacity to form A/E lesions is encoded mainly by the locus of enterocyte effacement (LEE) pathogenicity island. Tir, Map, EspF, EspG are known LEE-encoded effector proteins secreted via the type III secretion system, which is also LEE-encoded, into the host cell. EPEC and EHEC Tir's link the extracellular bacterium to the cell cytoskeleton. Map and EspF are involved in mitochondrion membrane permeabilization. EspG interacts with tubulins and stimulates microtubule destabilization. LEE-encoded adhesin or intimin (Eae) is exported via the general secretory pathway to the periplasm, where it is inserted into the outer membrane. In addition to Tir, two potential host cell-carried intimin receptors, beta1 integrin (ITGB1) and nucleolin (NCL), have so far been identified. The distinguishing feature of EHEC is the elaboration of Shiga-like toxin (Stx). Stx cleaves ribosomal RNA, thereby disrupting protein synthesis and killing the intoxicated epithelial or endothelial cells.

## Interactions and regulation (reference wiring, genes placed by orthology)
* Key: -> activation, -| inhibition, => induced expression, =| repressed expression, --- binding, -+- dissociation, ..> indirect effect, -/- lost interaction, ... state change.
* SRC -> 107535118 [FCGR2A] (phosphorylation)
* 107535118 [FCGR2A] -> RAC1 (indirect effect)
* RAC1 -> the complex of WASF1/WASF2/WASF3 + ABI1 + NCKAP1/NCKAP1L + CYFIP1/CYFIP2 + BRK1
* CYTH2 group (CYTH2, CYTH1, CYTH3, CYTH4) -> ARF6
* ARF6 -> ARF1/107530284 [ARF1_2]
* ARF1/107530284 [ARF1_2] -> the complex of WASF1/WASF2/WASF3 + ABI1 + NCKAP1/NCKAP1L + CYFIP1/CYFIP2 + BRK1
* ARHGEF1 -> RHOA; CDC42/107540891 [CDC42]
* CDC42/107540891 [CDC42] -> ACTB/ACTG1 (indirect effect)
* RHOA -> ACTB/ACTG1 (indirect effect)
* WASF1/WASF2/WASF3 -> ACTR2 group (ACTR2, ACTR3B, ACTR3, ARPC5L, ARPC5, ARPC4, ARPC3, ARPC1B, ARPC1A, ARPC2)
* ACTR2 group -> ACTB/ACTG1
* MYO1G group (MYO1G, MYO1F, MYO1D, MYO1E, MYO1H, MYO1C, MYO1B, MYO1A, MYO5C, MYO5A, MYO5B, MYO6, MYO10, MYH11, MYH14, MYH10, MYH9) --- ACTB/ACTG1
* RAC1 -> WASF2
* WASF2 -> ACTR2 group
* F2 -> LPAR1 group (LPAR1, LPAR2, LPAR4, LPAR5, F2R)
* LPAR1 group -> GNA12/GNA13
* GNA12/GNA13 -> ARHGEF1/ARHGEF11/ARHGEF12
* ARHGEF1/ARHGEF11/ARHGEF12 -> RHOA
* RHOA -> ROCK1/ROCK2
* 1-Acyl-sn-glycerol 3-phosphate -> LPAR1 group
* NHERF1 -> EZR
* EZR -> RHOA (indirect effect)
* TUBA8 group (TUBA8, TUBA4A, TUBA1C, TUBAL3, 107524827 [TUBA], 107528244 [TUBA], 107528245 [TUBA], 107530489 [TUBA], 107541660 [TUBA]) -| ARHGEF2
* ARHGEF2 -> RHOA
* CDC42/107540891 [CDC42] -> WASL
* WASL -> ACTR2 group
* TUBB6 group (TUBB6, TUBB4A, TUBB1, TUBB4B, TUBB3, TUBB, 107540743 [TUBB]) -| ARHGEF2
* IL1B -> IL1R1
* IL1R1 -> the complex of MYD88 + TIRAP
* PTPN6/PTPN11 -| TRAF6
* TRAF6 -> the complex of TAB1/TAB2/TAB3 + MAP3K7
* the complex of TAB1/TAB2/TAB3 + MAP3K7 -> the complex of IKBKB + CHUK + IKBKG (phosphorylation)
* the complex of TAB1/TAB2/TAB3 + MAP3K7 -> MAPK1/MAPK3; MAPK8/MAPK9/MAPK10; MAPK12 group (MAPK12, MAPK11, MAPK13, MAPK14) (indirect effect)
* the complex of IKBKB + CHUK + IKBKG phosphorylates NFKBIA/NFKBIB
* NFKBIA/NFKBIB -+- the complex of RELA + NFKB1
* the complex of RELA + NFKB1 => TNF; IL1B; IL6; CXCL8
* MAPK8/MAPK9/MAPK10 -> FOS/JUN (phosphorylation)
* FOS/JUN => TNF; IL1B; IL6; CXCL8
* MAPK1/MAPK3 -> FOS/JUN (phosphorylation)
* MAPK12 group -> FOS/JUN (phosphorylation)
* NCK1/NCK2 -> WIPF2/WIPF3/WIPF1
* WIPF2/WIPF3/WIPF1 -> WASL
* Lipopolysaccharide -> TLR4
* TLR4 -> the complex of MYD88 + TIRAP
* TLR5 -> MYD88
* MYD88 -> IRAK1/IRAK4
* IRAK1/IRAK4 -> TRAF6
* RPS3 -> RELA
* TNF -> TNFRSF1A
* TNFRSF1A -> TRADD; the complex of FADD + TRADD
* TRADD -> TRAF2
* TRAF2 -> RIPK1
* RIPK1 -> the complex of TAB1/TAB2/TAB3 + MAP3K7
* the complex of FADD + TRADD -> CASP8
* CASP8 -> CASP3; CASP7
* GAPDH group (GAPDH, 107524066 [GAPDH], 107525423 [GAPDH], 107525765 [GAPDH], 107532898 [GAPDH], 107538911 [GAPDH], 107540538 [GAPDH]) -> TRAF2
* TNFSF10 -> 107536102 [TNFRSF10A_B]/107540363 [TNFRSF10A_B]
* 107536102 [TNFRSF10A_B]/107540363 [TNFRSF10A_B] -> FADD
* FADD -> CASP8
* FASLG -> FAS
* FAS -> FADD
* TMBIM6 -| BAK1; BAX
* BAX -> CYCS/107533212 [CYC]/107536673 [CYC] (indirect effect)
* CYCS/107533212 [CYC]/107536673 [CYC] -> CASP9
* CASP9 -> CASP3; CASP7
* BAK1 -> CYCS/107533212 [CYC]/107536673 [CYC] (indirect effect)
* ABCF2 -| CASP9 (indirect effect)
* NLRP3 -> the complex of PYCARD + CASP1
* Lipopolysaccharide -> 107532382 [CASP4]
* 107532382 [CASP4] -> CASP1
* CASP1 -> IL18; IL1B

## Genes
* 107524066: LOW QUALITY PROTEIN: glyceraldehyde-3-phosphate dehydrogenase-like [K00134; EC 1.2.1.12]
* 107525423: glyceraldehyde-3-phosphate dehydrogenase-like [K00134; EC 1.2.1.12]
* 107525765: glyceraldehyde-3-phosphate dehydrogenase-like [K00134; EC 1.2.1.12]
* 107532898: LOW QUALITY PROTEIN: glyceraldehyde-3-phosphate dehydrogenase-like [K00134; EC 1.2.1.12]
* 107538911: LOW QUALITY PROTEIN: glyceraldehyde-3-phosphate dehydrogenase-like [K00134; EC 1.2.1.12]
* 107540538: LOW QUALITY PROTEIN: glyceraldehyde-3-phosphate dehydrogenase-like [K00134; EC 1.2.1.12]
* GAPDH (107544089): glyceraldehyde-3-phosphate dehydrogenase [K00134; EC 1.2.1.12]
* F2 (107530315): prothrombin isoform X1 [K01313; EC 3.4.21.5]
* CASP1 (107532340): caspase-1-like [K01370; EC 3.4.22.36]
* BAX (107531901): apoptosis regulator BAX isoform X1 [K02159]
* CASP3 (107535740): caspase-3 [K02187; EC 3.4.22.56]
* FADD (107542171): FAS-associated death domain protein [K02373]
* NFKB1 (107545508): nuclear factor NF-kappa-B p105 subunit isoform X1 [K02580]
* NFKBIB (107532199): NF-kappa-B inhibitor beta isoform X1 [K02581]
* RIPK1 (107542939): receptor-interacting serine/threonine-protein kinase 1 [K02861; EC 2.7.11.1]
* RPS3 (107524456): 40S ribosomal protein S3 [K02985]
* TNF (107538974): tumor necrosis factor [K03156]
* TNFRSF1A (107544039): tumor necrosis factor receptor superfamily member 1A [K03158]
* TRADD (107537536): tumor necrosis factor receptor type 1-associated DEATH domain protein [K03171]
* TRAF2 (107536208): TNF receptor-associated factor 2 [K03173; EC 2.3.2.27]
* TRAF6 (107531990): TNF receptor-associated factor 6 [K03175; EC 2.3.2.27]
* F2R (107531201): proteinase-activated receptor 1 [K03914]
* LPAR4 (107537244): lysophosphatidic acid receptor 4 [K04275]
* LPAR1 (107537650): lysophosphatidic acid receptor 1 [K04289]
* LPAR2 (107535357): lysophosphatidic acid receptor 2 [K04291]
* GNA12 (107541162): guanine nucleotide-binding protein subunit alpha-12 [K04346]
* MAPK1 (107530451): mitogen-activated protein kinase 1 [K04371; EC 2.7.11.24]
* MAPK3 (107541504): LOW QUALITY PROTEIN: mitogen-activated protein kinase 3 [K04371; EC 2.7.11.24]
* FOS (107533821): LOW QUALITY PROTEIN: proto-oncogene c-Fos [K04379]
* IL1R1 (107532712): interleukin-1 receptor type 1 isoform X1 [K04386]
* FASLG (107543787): tumor necrosis factor ligand superfamily member 6 [K04389]
* FAS (107543257): tumor necrosis factor receptor superfamily member 6 [K04390]
* RAC1 (107537599): LOW QUALITY PROTEIN: ras-related C3 botulinum toxin substrate 1 [K04392]
* CDC42 (107538414): cell division control protein 42 homolog isoform X1 [K04393]
* 107540891: cell division control protein 42 homolog [K04393]
* 107532382: caspase-13-like [K04394; EC 3.4.22.57, 3.4.22.64]
* CASP7 (107536472): caspase-7 [K04397; EC 3.4.22.60]
* CASP8 (107533931): caspase-8 [K04398; EC 3.4.22.61]
* CASP9 (107531542): caspase-9 [K04399; EC 3.4.22.62]
* TAB1 (107531263): TGF-beta-activated kinase 1 and MAP3K7-binding protein 1 isoform X1 [K04403]
* TAB2 (107545742): TGF-beta-activated kinase 1 and MAP3K7-binding protein 2 [K04404]
* PAK1 (107524443): serine/threonine-protein kinase PAK 1 [K04409; EC 2.7.11.1]
* PAK2 (107527275): serine/threonine-protein kinase PAK 2 [K04410; EC 2.7.11.1]
* MAP3K7 (107533446): mitogen-activated protein kinase kinase kinase 7 isoform X1 [K04427; EC 2.7.11.25]
* MAPK8 (107527953): mitogen-activated protein kinase 8 isoform X1 [K04440; EC 2.7.11.24]
* MAPK9 (107528432): mitogen-activated protein kinase 9 isoform X1 [K04440; EC 2.7.11.24]
* MAPK10 (107537133): mitogen-activated protein kinase 10 isoform X1 [K04440; EC 2.7.11.24]
* MAPK12 (107536041): mitogen-activated protein kinase 12 [K04441; EC 2.7.11.24]
* MAPK11 (107536051): mitogen-activated protein kinase 11 [K04441; EC 2.7.11.24]
* MAPK13 (107545565): mitogen-activated protein kinase 13 [K04441; EC 2.7.11.24]
* MAPK14 (107545613): mitogen-activated protein kinase 14 isoform X1 [K04441; EC 2.7.11.24]
* JUN (107536966): transcription factor AP-1 [K04448]
* CHUK (107542599): inhibitor of nuclear factor kappa-B kinase subunit alpha isoform X1 [K04467; EC 2.7.11.10]
* RHOA (107529450): transforming protein RhoA [K04513]
* ROCK1 (107535907): rho-associated protein kinase 1 [K04514; EC 2.7.11.39]
* IL1B (107528631): interleukin-1 beta [K04519]
* GNA13 (107538305): guanine nucleotide-binding protein subunit alpha-13 [K04639]
* TNFSF10 (107533523): tumor necrosis factor ligand superfamily member 10 [K04721]
* 107536102: tumor necrosis factor receptor superfamily member 10A/B [K04722]
* 107540363: tumor necrosis factor receptor superfamily member 10A/B [K04722]
* MYD88 (107524328): myeloid differentiation primary response protein MyD88 [K04729]
* IRAK1 (107538794): interleukin-1 receptor-associated kinase 1 [K04730; EC 2.7.11.1]
* IRAK4 (107528202): interleukin-1 receptor-associated kinase 4 isoform X1 [K04733; EC 2.7.11.1]
* NFKBIA (107526117): NF-kappa-B inhibitor alpha [K04734]
* RELA (107533544): transcription factor p65 [K04735]
* TIRAP (107530599): toll/interleukin-1 receptor domain-containing adapter protein [K05403]
* IL6 (107540295): interleukin-6 [K05405]
* IL18 (107531295): interleukin-18 [K05482]
* BAIAP2 (107532028): brain-specific angiogenesis inhibitor 1-associated protein 2 [K05627]
* ACTB (107537600): actin, cytoplasmic 1 [K05692]
* ACTG1 (107539076): actin, cytoplasmic 2 [K05692]
* PTPN6 (107544062): tyrosine-protein phosphatase non-receptor type 6 isoform X1 [K05697; EC 3.1.3.48]
* TJP1 (107527961): tight junction protein ZO-1 [K05701]
* FYN (107540684): tyrosine-protein kinase Fyn isoform X1 [K05703; EC 2.7.10.2]
* SRC (107542143): proto-oncogene tyrosine-protein kinase Src [K05704; EC 2.7.10.2]
* ITGB1 (107525073): integrin beta-1 [K05719]
* PAK3 (107525908): serine/threonine-protein kinase PAK 3 [K05733; EC 2.7.11.1]
* WASF2 (107540073): wiskott-Aldrich syndrome protein family member 2 [K05748]
* CYFIP1 (107527296): cytoplasmic FMR1-interacting protein 1 [K05749]
* CYFIP2 (107534437): cytoplasmic FMR1-interacting protein 2 [K05749]
* NCKAP1 (107536314): nck-associated protein 1 [K05750]
* NCKAP1L (107541059): nck-associated protein 1-like [K05750]
* BRK1 (107534745): protein BRICK1 [K05752]
* WASF1 (107540702): wiskott-Aldrich syndrome protein family member 1 isoform X1 [K05753]
* ARPC5L (107535481): actin-related protein 2/3 complex subunit 5-like protein [K05754]
* ARPC5 (107546303): actin-related protein 2/3 complex subunit 5 [K05754]
* ARPC4 (107534754): actin-related protein 2/3 complex subunit 4 [K05755]
* ARPC3 (107529597): actin-related protein 2/3 complex subunit 3 [K05756]
* ARPC1B (107540907): actin-related protein 2/3 complex subunit 1B [K05757]
* ARPC1A (107540948): actin-related protein 2/3 complex subunit 1A isoform X1 [K05757]
* ARPC2 (107524752): actin-related protein 2/3 complex subunit 2 isoform X1 [K05758]
* WASF3 (107546408): wiskott-Aldrich syndrome protein family member 3 [K06083]
* CLDN15 (107526510): claudin-15 [K06087]
* CLDN3 (107526582): claudin-3 [K06087]
* CLDN4 (107526583): claudin-4 isoform X1 [K06087]
* CLDN1 (107527299): claudin-1 [K06087]
* CLDN16 (107527366): claudin-16 [K06087]
* CLDN20 (107527824): claudin-20 [K06087]
* CLDN11 (107529521): claudin-11 [K06087]
* CLDN5 (107530497): claudin-5 [K06087]
* CLDN19 (107531162): claudin-19 [K06087]
* CLDN25 (107531292): LOW QUALITY PROTEIN: putative claudin-25 [K06087]
* CLDN2 (107532131): claudin-2 [K06087]
* CLDN34 (107533012): claudin-34 [K06087]
* CLDN6 (107535846): claudin-6 [K06087]
* CLDN9 (107535847): claudin-9 [K06087]
* CLDN17 (107539888): claudin-17 [K06087]
* CLDN22 (107541283): claudin-22-like [K06087]
* 107541286: putative claudin-24 [K06087]
* 107541287: claudin-22-like [K06087]
* CLDN12 (107541738): claudin-12 [K06087]
* CLDN14 (107543691): claudin-14 [K06087]
* CLDN7 (107544613): claudin-7 [K06087]
* CLDN10 (107545903): claudin-10 isoform X1 [K06087]
* CLDN18 (107546080): claudin-18 isoform X1 [K06087]
* OCLN (107537805): occludin [K06088]
* HCLS1 (107527398): hematopoietic lineage cell-specific protein [K06106]
* CTTN (107540361): src substrate cortactin [K06106]
* ABCF2 (107524902): ATP-binding cassette, subfamily F, member 2 [K06185]
* 107535118: low affinity immunoglobulin gamma Fc receptor II-a [K06472]
* ABL1 (107524646): tyrosine-protein kinase ABL1 isoform X1 [K06619; EC 2.7.10.2]
* IKBKB (107523913): inhibitor of nuclear factor kappa-B kinase subunit beta isoform X1 [K07209; EC 2.7.11.10]
* IKBKG (107544156): NF-kappa-B essential modulator [K07210]
* PTPN11 (107529574): tyrosine-protein phosphatase non-receptor type 11 [K07293; EC 3.1.3.48]
* NCK1 (107546111): cytoplasmic protein NCK1 [K07365]
* TUBA8 (107524054): tubulin alpha-8 chain isoform X1 [K07374]
* TUBA4A (107524780): tubulin alpha-4A chain [K07374]
* 107524827: tubulin alpha-1D chain-like [K07374]
* 107528244: tubulin alpha-1B chain-like [K07374]
* 107528245: tubulin alpha-1B chain isoform X1 [K07374]
* TUBA1C (107528246): tubulin alpha-1B chain isoform X1 [K07374]
* 107530489: tubulin alpha-3 chain [K07374]
* 107541660: tubulin alpha-1C chain-like [K07374]
* TUBAL3 (107542424): tubulin alpha chain-like 3 [K07374]
* TUBB6 (107525187): tubulin beta-6 chain [K07375]
* TUBB4A (107525682): tubulin beta-4A chain [K07375]
* TUBB1 (107529811): tubulin beta-1 chain isoform X1 [K07375]
* TUBB4B (107536203): tubulin beta-4B chain [K07375]
* TUBB3 (107536539): tubulin beta-3 chain [K07375]
* TUBB (107538495): tubulin beta chain [K07375]
* 107540743: tubulin beta-2B chain [K07375]
* ARHGEF12 (107533084): rho guanine nucleotide exchange factor 12 [K07532]
* RAB1A (107545965): ras-related protein Rab-1A [K07874]
* ARF1 (107529920): ADP-ribosylation factor 1 [K07937]
* 107530284: ADP-ribosylation factor 2-like isoform X1 [K07937]
* ARF6 (107525849): ADP-ribosylation factor 6 [K07941]
* EZR (107541875): ezrin [K08007]
* LPAR5 (107544026): lysophosphatidic acid receptor 5 [K08390]
* 107533212: cytochrome c [K08738]
* 107536673: cytochrome c [K08738]
* CYCS (107540285): cytochrome c [K08738]
* CXCL8 (107534494): interleukin-8 [K10030]
* TLR4 (107537636): toll-like receptor 4 [K10160]
* TLR5 (107543589): toll-like receptor 5 isoform X1 [K10168]
* MYH11 (107524357): myosin-11 [K10352]
* MYH14 (107531785): myosin-14 [K10352]
* MYH10 (107544543): myosin-10 [K10352]
* MYH9 (107544784): myosin-9 [K10352]
* MYO1G (107525986): unconventional myosin-Ig [K10356]
* MYO1F (107529891): unconventional myosin-If [K10356]
* MYO1D (107533029): unconventional myosin-Id [K10356]
* MYO1E (107533755): unconventional myosin-Ie [K10356]
* MYO1H (107533882): unconventional myosin-Ih [K10356]
* MYO1C (107535609): unconventional myosin-Ic isoform X1 [K10356]
* MYO1B (107540992): unconventional myosin-Ib [K10356]
* MYO1A (107546148): unconventional myosin-Ia [K10356]
* MYO5C (107546542): unconventional myosin-Vc [K10357]
* MYO5A (107546543): unconventional myosin-Va [K10357]
* MYO5B (107546631): unconventional myosin-Vb [K10357]
* MYO6 (107532850): unconventional myosin-VI [K10358]
* NUCLEOLIN (107530763): nucleolin [K11294]
* ARHGEF1 (107534237): rho guanine nucleotide exchange factor 1 [K12330]
* ARHGEF11 (107543803): rho guanine nucleotide exchange factor 11 isoform X1 [K12331]
* MYO10 (107540533): unconventional myosin-X [K12559]
* ARHGEF2 (107543816): rho guanine nucleotide exchange factor 2 isoform X1 [K12791]
* TAB3 (107534451): TGF-beta-activated kinase 1 and MAP3K7-binding protein 3 isoform X1 [K12793]
* PYCARD (107540813): apoptosis-associated speck-like protein containing a CARD isoform X1 [K12799]
* NLRP3 (107529863): NACHT, LRR and PYD domains-containing protein 3 [K12800]
* NAIP (107537803): baculoviral IAP repeat-containing protein 1 [K12807]
* NHERF1 (107542931): Na(+)/H(+) exchange regulatory cofactor NHE-RF1 [K13365]
* SEC24A (107525387): protein transport protein Sec24A isoform X1 [K14007]
* SEC24D (107527847): protein transport protein Sec24D isoform X1 [K14007]
* SEC24B (107534371): protein transport protein Sec24B [K14007]
* SEC24C (107545835): protein transport protein Sec24C [K14007]
* BAK1 (107541604): bcl-2 homologous antagonist/killer [K14021]
* ACTR2 (107545978): actin-related protein 2 [K17260]
* ROCK2 (107542396): rho-associated protein kinase 2 isoform X1 [K17388; EC 2.7.11.39]
* CYTH2 (107531909): cytohesin-2 isoform X1 [K18441]
* CYTH1 (107532047): cytohesin-1 isoform X1 [K18441]
* CYTH3 (107537598): cytohesin-3 [K18441]
* CYTH4 (107545251): cytohesin-4 [K18441]
* ACTR3B (107524922): actin-related protein 3B [K18584]
* ACTR3 (107526917): actin-related protein 3 [K18584]
* WIPF2 (107528994): WAS/WASL-interacting protein family member 2 [K19475]
* WIPF3 (107544375): WAS/WASL-interacting protein family member 3 [K19475]
* WIPF1 (107546595): WAS/WASL-interacting protein family member 1 [K19475]
* NCK2 (107526881): cytoplasmic protein NCK2 [K19862]
* BAIAP2L1 (107533900): BAI1-associated protein 2-like protein 1 [K20127]
* TMED10 (107533836): p24 family protein delta-1 [K20352]
* TMBIM6 (107528258): Bax inhibitor 1 [K21889]
* WASL (107537350): neural Wiskott-Aldrich syndrome protein [K23612]
* ABI1 (107542176): abl interactor 1 isoform X1 [K23649]
